Clusters of the STRING functional association network
Organism: Mesocricetus auratus

Protein polyglutamylation, and Protein serine/threonine phosphatase inhibitor activity: Tpgs1, LOC101825555, LOC101825814, Ttll1, Nicn1, 1110051M20Rik, Tpgs2, Ttll5, ENSMAUP00000010840, LOC101840855, Lrrc49
Mixed, incl. SMI1 / KNR4 family, and Immune response in gut-associated lymphoid tissue: Tpgs1, Ttll1, Nicn1, Tpgs2, Lrrc49
Axoneme assembly, and MORN repeat: Gas8, Tcte1, Lekr1, Ccer1, Rsph4a, Ccdc39, Drc7, Thegl, Ttc29, Rsph9, ENSMAUP00000011044, Ccdc40, Cfap58, Cfap43, Ccdc63, Rsph1, Morn5, Drc3, Drc1, Pmfbp1, Rsph6a, Lrrc6, Wdr66, Morn3, Tex33, Zmynd10, LOC101831847
Protein-glycine ligase activity, initiating, and CCDC92/74, N-terminal: Ttll3, Ccdc74a, Lrrc63, 1700113H08Rik, Ttll8
Axoneme assembly: Gas8, Tcte1, Rsph4a, Ccdc39, Drc7, Ttc29, Rsph9, ENSMAUP00000011044, Ccdc40, Cfap43, Ccdc63, Rsph1, Drc3, Drc1, Rsph6a, Lrrc6, Zmynd10
Mixed, incl. Double-strand break repair via alternative nonhomologous end joining, and Frag1/DRAM/Sfk1 family: Hmces, Tmem150b, Zcchc2, Lrrc61, Znf518a
Mixed, incl. PACS-1 cytosolic sorting protein, and Zinc-finger of a C2HC-type: Ccdc113, Ccdc81, 1700034E13Rik, Ccdc146, Spata18, Leap2, Pacs2, Zswim2, Wdr37, Cfap57, Lrrc23, Pacs1, Lrrc46
Mixed, incl. Domain of unknown function DUF4201, and SWIM zinc finger: Ccdc113, Ccdc146, Spata18, Zswim2, Lrrc23
Mixed, incl. Inner dynein arm assembly, and Radial spoke assembly: Rsph4a, Ccdc39, Ttc29, Rsph9, Ccdc40, Cfap43, Ccdc63, Rsph1, Drc3, Rsph6a, Lrrc6, Zmynd10
Mixed, incl. Radial spoke assembly, and Regulation of motile cilium assembly: Rsph4a, Ccdc39, Rsph9, Rsph1, Lrrc6, Zmynd10
PACS-1 cytosolic sorting protein, and Guanidinoacetate N-methyltransferase activity: Leap2, Pacs2, Wdr37, Pacs1, Lrrc46
Mixed, incl. tRNA 5-end processing, and Cell-extracellular matrix interactions: Tsen15, Cd300c, Zfp1, Ammecr1l, Slc47a2, Rpp30, Parva, Tmem203, Itgbl1, Trmt10c, Rpp40, Rpp25, Dcps, Lims1, Lims2, Casz1, Lrrc55, Hsd17b10, LOC106022904, Rpp25l, Trmt10b, Ldb3, Rsu1, Tns2, Pop7, Tsen54, Memo1, Rpp14, Pop1, Tnmd, Rpp21, Parvb, Prorp, Fam151a, Pop5, Pdlim4, Tsen34, Ilk, Ammecr1, Pop4, Scx, Adamts9, Parvg
Mixed, incl. tRNA 5-end processing, and Cell-extracellular matrix interactions: Tsen15, Cd300c, Ammecr1l, Slc47a2, Rpp30, Parva, Tmem203, Itgbl1, Trmt10c, Rpp40, Rpp25, Dcps, Lims1, Lims2, Hsd17b10, LOC106022904, Rpp25l, Trmt10b, Ldb3, Rsu1, Tns2, Pop7, Tsen54, Memo1, Rpp14, Pop1, Rpp21, Parvb, Prorp, Pop5, Pdlim4, Tsen34, Ilk, Ammecr1, Pop4, Parvg
Mixed, incl. tRNA 5-end processing, and Parvin: Cd300c, Slc47a2, Rpp30, Parva, Tmem203, Itgbl1, Trmt10c, Rpp40, Rpp25, Lims1, Lims2, Hsd17b10, Rpp25l, Trmt10b, Ldb3, Rsu1, Tns2, Pop7, Rpp14, Pop1, Rpp21, Parvb, Prorp, Pop5, Pdlim4, Ilk, Pop4, Parvg
Ribonuclease P complex, and tRNA N1-guanine methylation: Slc47a2, Rpp30, Tmem203, Trmt10c, Rpp40, Rpp25, Hsd17b10, Rpp25l, Trmt10b, Pop7, Rpp14, Pop1, Rpp21, Prorp, Pop5, Pop4
Ribonuclease P RNA binding: Rpp30, Tmem203, Rpp40, Rpp25, Rpp25l, Pop7, Rpp14, Pop1, Rpp21, Pop5, Pop4
Ribonuclease P RNA binding: Rpp30, Rpp14, Pop1, Rpp21, Pop5, Pop4
Mitochondrial tRNA 5-end processing, and tRNA N1-guanine methylation: Slc47a2, Trmt10c, Hsd17b10, Trmt10b, Prorp
Mixed, incl. Parvin, and LIM and senescent cell antigen-like-containing domain protein 1-4-like: Cd300c, Parva, Itgbl1, Lims1, Lims2, Ldb3, Rsu1, Tns2, Parvb, Pdlim4, Ilk, Parvg
Parvin, and LIM and senescent cell antigen-like-containing domain protein 1-4-like: Parva, Lims1, Rsu1, Parvb, Ilk
Degradation of aromatic compounds, and tRNA-intron endonuclease activity: Tsen15, Ammecr1l, Dcps, LOC106022904, Tsen54, Memo1, Tsen34, Ammecr1
Mixed, incl. Menorin, and GON domain: Zfp1, Casz1, Lrrc55, Tnmd, Fam151a, Scx, Adamts9
HuR (ELAVL1) binds and stabilizes mRNA, and Domain in histone families 1 and 5: Anp32a, Kdm4c, Rskr, Dzank1, LOC101822820, Nr2c2ap, ENSMAUP00000003895, Tspyl5, Tspyl4, Dffb, Anp32b, ENSMAUP00000007213, Hp1bp3, H1f10, H1f7, Kdm4d, ENSMAUP00000010375, H1f8, Anp32e, Elavl2, Zkscan2, Lonrf2, Rbfox3, Spocd1, Tspyl2, LOC101828358, Elavl3, Tspyl3, H1f1, H1f2, H1f6, Tspyl1, H1f4, H1f3, LOC101831694, Lonrf1, Elavl4
HuR (ELAVL1) binds and stabilizes mRNA, and Fox-1 C-terminal domain: Anp32a, Rskr, Nr2c2ap, ENSMAUP00000003895, Tspyl4, Anp32b, ENSMAUP00000007213, ENSMAUP00000010375, Anp32e, Elavl2, Rbfox3, Tspyl2, Elavl3, Tspyl3, Tspyl1, LOC101831694, Elavl4
HuR (ELAVL1) binds and stabilizes mRNA: Anp32a, ENSMAUP00000003895, Tspyl4, Anp32b, ENSMAUP00000007213, ENSMAUP00000010375, Anp32e, Tspyl2, Tspyl3, Tspyl1, LOC101831694
HuR (ELAVL1) binds and stabilizes mRNA: Anp32a, ENSMAUP00000003895, ENSMAUP00000007213, ENSMAUP00000010375, Tspyl3, LOC101831694
Mixed, incl. Radial spokehead-like protein, and Determination of pancreatic left/right asymmetry: Ttc29, Ccdc40, Cfap43, Ccdc63, Drc3, Rsph6a
Splicing factor ELAV/Hu, and Fox-1 C-terminal domain: Rskr, Nr2c2ap, Elavl2, Rbfox3, Elavl3, Elavl4
Domain in histone families 1 and 5, and ATP-dependent protease La (LON) substrate-binding domain: Kdm4c, Dzank1, LOC101822820, Dffb, Hp1bp3, H1f10, H1f7, Kdm4d, H1f8, Lonrf2, LOC101828358, H1f1, H1f2, H1f6, H1f4, H1f3, Lonrf1
Domain in histone families 1 and 5: Dffb, Hp1bp3, H1f10, H1f7, H1f8, LOC101828358, H1f1, H1f2, H1f6, H1f4, H1f3
Regulation of nucleus size, and Linker histone H1/H5: Dffb, Hp1bp3, LOC101828358, H1f2, H1f3
Mixed, incl. Formation of Senescence-Associated Heterochromatin Foci (SAHF), and CAF-1 complex: ENSMAUP00000000159, Fbxo30, Igf2bp2, Spata1, LOC101837400, ENSMAUP00000008841, Chaf1b, Nasp, Chaf1a, Hmga1, ENSMAUP00000012323, Hira, LOC101837400-2, Asf1a, Tlk2, Gatad1, Hmga2, Emsy, Nfkbil1, Cabin1, ENSMAUP00000021193, Hat1, Mrfap1, Asf1b, Tlk1, Ubn1
Mixed, incl. Formation of Senescence-Associated Heterochromatin Foci (SAHF), and CAF-1 complex: ENSMAUP00000000159, Fbxo30, Igf2bp2, Spata1, Chaf1b, Nasp, Chaf1a, Hmga1, ENSMAUP00000012323, Hira, Asf1a, Tlk2, Hmga2, Nfkbil1, Cabin1, Hat1, Asf1b, Tlk1, Ubn1
DNA replication-dependent chromatin assembly, and Hpc2-related domain: Fbxo30, Chaf1b, Nasp, Chaf1a, ENSMAUP00000012323, Hira, Asf1a, Tlk2, Cabin1, Hat1, Asf1b, Tlk1, Ubn1
Formation of Senescence-Associated Heterochromatin Foci (SAHF), and Regulation of chromatin organization: Hira, Asf1a, Tlk2, Cabin1, Tlk1, Ubn1
CAF-1 complex, and Histone chaperone ASF1-like: Chaf1b, Nasp, Chaf1a, ENSMAUP00000012323, Hat1, Asf1b
Sin3 complex, and MRG: LOC101837400, LOC101837400-2, Gatad1, Emsy, ENSMAUP00000021193
Mixed, incl. Fas signaling pathway, and PHF7/G2E3, PHD domain: Mybphl, Psrc1, Pimreg, Gas2l3, Celsr2, Casp8ap2, G2e3
Mixed, incl. Septin complex, and NAP-like superfamily: LOC101830412, LOC101843569, Ccny, LOC101835871, Septin11, Cdk5r2, Rbbp8nl, Sept1, Ube2o, Purg, Sept8, Septin2, Map2, Cdk14, ENSMAUP00000011863, Sept12, Ccnyl1, Cdc42ep2, Septin5, Sept3, CUNH17orf47, Nap1l5, Map4, Septin10, Cdk5, Nap1l1, Tmem250, Nap1l2, Septin6, Cdc42ep5, Septin4, Cdc42ep4, Map4-2, Septin7, Nap1l4, Ipo9, Brsk2, Mapt, Cdk5r1, Cables1, Nap1l3, Septin9
Septin complex, and NAP-like superfamily: LOC101843569, LOC101835871, Septin11, Sept1, Ube2o, Sept8, Septin2, ENSMAUP00000011863, Sept12, Cdc42ep2, Septin5, Sept3, CUNH17orf47, Nap1l5, Septin10, Nap1l1, Tmem250, Nap1l2, Septin6, Cdc42ep5, Septin4, Cdc42ep4, Septin7, Nap1l4, Ipo9, Brsk2, Nap1l3, Septin9
